Membrane Lipid Metabolism in Pseudothermotoga lettingae TMO
Subsystem of EMBL GEMs Pseudothermotoga lettingae TMO, a genome-scale metabolic model of Pseudothermotoga lettingae TMO. It holds 33 reactions and 7 genes.
The model file names no subsystems; reactions are grouped by the subsystem or pathway that their identifiers have in BiGG, VMH, KEGG or MetaCyc, so a group may be only a fragment of its pathway.

1. Acyl-CoA dehydrogenase (butanoyl-CoA) (ACOAD1f), EC 1.3.99.3
   Butanoyl-CoA + FAD ⇌ Crotonoyl-CoA + FADH2  (cytosol)

2. Acyl-CoA dehydrogenase (hexanoyl-CoA) (ACOAD2f), EC 1.3.99.3
   FAD + Hexanoyl-CoA (n-C6:0CoA) ⇌ FADH2 + Trans-Hex-2-enoyl-CoA  (cytosol)

3. 3-cis-2-trans-enoyl-CoA isomerase (CTECOAI6), EC 5.3.3.8
   Tetradecenoyl-CoA (n-C14:1CoA) ⇌ Trans-Tetradec-2-enoyl-CoA  (cytosol)
   Genes: WP_012002189.1

4. 3-cis-2-trans-enoyl-CoA isomerase (CTECOAI7), EC 5.3.3.8
   Hexadecenoyl-CoA (n-C16:1CoA) ⇌ Trans-Hexadec-2-enoyl-CoA  (cytosol)
   Genes: WP_012002189.1

5. 3-hydroxyacyl-CoA dehydratase (3-hydroxyhexadecanoyl-CoA) (ECOAH7), EC 4.2.1.74
   (S)-3-Hydroxyhexadecanoyl-CoA ⇌ H2O + Trans-Hexadec-2-enoyl-CoA  (cytosol)

6. 3-cis-2-trans-enoyl-CoA isomerase (CTECOAI8), EC 5.3.3.8
   Octadecenoyl-CoA (n-C18:1CoA) ⇌ Trans-Octadec-2-enoyl-CoA  (cytosol)
   Genes: WP_012002189.1

7. 3-hydroxyacyl-CoA dehydratase (3-hydroxyoctadecanoyl-CoA) (ECOAH8), EC 4.2.1.134
   (S)-3-Hydroxyoctadecanoyl-CoA ⇌ H2O + Trans-Octadec-2-enoyl-CoA  (cytosol)

8. 3-hydroxyacyl-CoA dehydrogenase (3-oxododecanoyl-CoA) (HACD5i), EC 1.1.1.35
   (S)-3-Hydroxydodecanoyl-CoA + NAD+ → 3-Oxododecanoyl-CoA + H+ + NADH  (cytosol)
   Genes: WP_012002189.1

9. Acetyl-CoA C-acyltransferase (decanoyl-CoA) (r) (ACACT5r), EC 2.3.1.9
   3-Oxododecanoyl-CoA + CoA → Acetyl-CoA + Decanoyl-CoA (n-C10:0CoA)  (cytosol)
   Genes: WP_012003588.1

10. Acetyl-CoA C-acetyltransferase (ACACT1r), EC 2.3.1.9
   2 Acetyl-CoA ⇌ Acetoacetyl-CoA + CoA  (cytosol)
   Genes: WP_012003588.1

11. 3-hydroxyacyl-CoA dehydrogenase (acetoacetyl-CoA) (HACD1), EC 1.1.1.35
   Acetoacetyl-CoA + H+ + NADH ⇌ (S)-3-Hydroxybutanoyl-CoA + NAD+  (cytosol)

12. 3-hydroxyacyl-CoA dehydrogenase (acetoacetyl-CoA) (HACD1i), EC 1.1.1.35
   (S)-3-Hydroxybutanoyl-CoA + NAD+ → Acetoacetyl-CoA + H+ + NADH  (cytosol)
   Genes: WP_012002189.1

13. Acetyl-CoA C-acyltransferase (butanoyl-CoA) (r) (ACACT2r), EC 2.3.1.9
   Acetyl-CoA + Butanoyl-CoA ⇌ 3-Oxohexanoyl-CoA + CoA  (cytosol)
   Genes: WP_012003588.1

14. Acetyl-CoA C-acyltransferase (hexanoyl-CoA) (r) (ACACT3r), EC 2.3.1.9
   Acetyl-CoA + Hexanoyl-CoA (n-C6:0CoA) ⇌ 3-Oxooctanoyl-CoA + CoA  (cytosol)
   Genes: WP_012003588.1

15. 3-hydroxyacyl-CoA dehydrogenase (3-oxooctanoyl-CoA) (HACD3), EC 1.1.1.35
   3-Oxooctanoyl-CoA + H+ + NADH ⇌ (S)-3-Hydroxyoctanoyl-CoA + NAD+  (cytosol)

16. 3-hydroxyacyl-CoA dehydrogenase (3-oxooctanoyl-CoA) (HACD3i), EC 1.1.1.35
   (S)-3-Hydroxyoctanoyl-CoA + NAD+ → 3-Oxooctanoyl-CoA + H+ + NADH  (cytosol)
   Genes: WP_012002189.1

17. Acetyl-CoA C-acyltransferase (octanoyl-CoA) (r) (ACACT4r), EC 2.3.1.9
   Acetyl-CoA + Octanoyl-CoA (n-C8:0CoA) ⇌ 3-Oxodecanoyl-CoA + CoA  (cytosol)
   Genes: WP_012003588.1

18. 3-hydroxyacyl-CoA dehydrogenase (3-oxodecanoyl-CoA) (HACD4), EC 1.1.1.35
   3-Oxodecanoyl-CoA + H+ + NADH ⇌ (S)-3-Hydroxydecanoyl-CoA + NAD+  (cytosol)

19. 3-hydroxyacyl-CoA dehydratase (3-hydroxydecanoyl-CoA) (ECOAH4), EC 4.2.1.74
   (S)-3-Hydroxydecanoyl-CoA ⇌ Trans-Dec-2-enoyl-CoA + H2O  (cytosol)

20. 3-hydroxyacyl-CoA dehydrogenase (3-oxodecanoyl-CoA) (HACD4i), EC 1.1.1.35
   (S)-3-Hydroxydecanoyl-CoA + NAD+ → 3-Oxodecanoyl-CoA + H+ + NADH  (cytosol)
   Genes: WP_012002189.1

21. Acetyl-CoA C-acyltransferase (dodecanoyl-CoA) (r) (ACACT6r), EC 2.3.1.9
   Acetyl-CoA + Dodecanoyl-CoA (n-C12:0CoA) ⇌ 3-Oxotetradecanoyl-CoA + CoA  (cytosol)
   Genes: WP_012003588.1

22. 3-hydroxyacyl-CoA dehydrogenase (3-oxotetradecanoyl-CoA) (HACD6), EC 1.1.1.35
   3-Oxotetradecanoyl-CoA + H+ + NADH ⇌ (S)-3-Hydroxytetradecanoyl-CoA + NAD+  (cytosol)

23. 3-hydroxyacyl-CoA dehydrogenase (3-oxotetradecanoyl-CoA) (HACD6i), EC 1.1.1.35
   (S)-3-Hydroxytetradecanoyl-CoA + NAD+ → 3-Oxotetradecanoyl-CoA + H+ + NADH  (cytosol)
   Genes: WP_012002189.1

24. Acetyl-CoA C-acyltransferase (tetradecanoyl-CoA) (r) (ACACT7r), EC 2.3.1.9
   Acetyl-CoA + Tetradecanoyl-CoA (n-C14:0CoA) ⇌ 3-Oxohexadecanoyl-CoA + CoA  (cytosol)
   Genes: WP_012003588.1

25. Acetyl-CoA acyltransferase (hexadecanoyl-CoA), (r) (ACACT8r)
   3-Oxooctadecanoyl-CoA + CoA ⇌ Acetyl-CoA + Palmitoyl-CoA (n-C16:0CoA)  (cytosol)
   Genes: WP_012003588.1

26. Acetyl-CoA carboxylase (ACCOAC), EC 6.4.1.2
   Acetyl-CoA + ATP + Bicarbonate → ADP + H+ + Malonyl-CoA + Phosphate  (cytosol)
   Genes: WP_012002226.1 and WP_012002228.1

27. Malonyl-CoA-ACP transacylase (MCOATA), EC 2.3.1.86
   Acyl carrier protein + Malonyl-CoA ⇌ CoA + Malonyl-[acyl-carrier protein]  (cytosol)
   Genes: WP_012002478.1

28. Beta-ketoacyl-ACP synthase (KAS14), EC 2.3.1.86
   Acetyl-ACP + H+ + Malonyl-[acyl-carrier protein] → Acyl carrier protein + Acetoacetyl-ACP + CO2  (cytosol)
   Genes: WP_012002475.1 or WP_012003121.1

29. Acetyl-CoA ACP transacylase (ACOATA), EC 2.3.1.86
   Acyl carrier protein + Acetyl-CoA ⇌ Acetyl-ACP + CoA  (cytosol)
   Genes: WP_012002475.1 or WP_012003121.1

30. Beta-ketoacyl-ACP synthase (2) (KAS15), EC 2.3.1.180
   Acetyl-CoA + H+ + Malonyl-[acyl-carrier protein] → Acetoacetyl-ACP + CO2 + CoA  (cytosol)
   Genes: WP_012003121.1

31. Malonyl-ACP decarboxylase (MACPD), EC 4.1.1.87
   H+ + Malonyl-[acyl-carrier protein] → Acetyl-ACP + CO2  (cytosol)
   Genes: WP_012003121.1

32. 3-hydroxyacyl-CoA dehydrogenase (3-oxohexadecanoyl-CoA) (HACD7i), EC 1.1.1.35
   (S)-3-Hydroxyhexadecanoyl-CoA + NAD+ → 3-Oxohexadecanoyl-CoA + H+ + NADH  (cytosol)
   Genes: WP_012002189.1

33. 3-hydroxyacyl-CoA dehydrogenase (3-oxooctadecanoyl-CoA) (HACD8i), EC 1.1.1.35
   (S)-3-Hydroxyoctadecanoyl-CoA + NAD+ → 3-Oxooctadecanoyl-CoA + H+ + NADH  (cytosol)
   Genes: WP_012002189.1

Genes: WP_012003588.1, WP_012002226.1, WP_012002228.1, WP_012002475.1, WP_012003121.1, WP_012002189.1, WP_012002478.1